Pentose and glucuronate interconversions - Methanobrevibacter arboriphilus
KEGG pathway maro00040
Organism: Methanobrevibacter arboriphilus (Prokaryotes > Archaea > Methanobacteriota > Methanobrevibacter)
Genes are placed on KEGG's reference pathway by orthology. The organism may not use every step.
Only part of this genome's gene assignments is listed here.
Class: Metabolism > Carbohydrate metabolism

[Reactions]
* UDP-glucose <=> UDP-glucuronate. UDP-glucose + H2O + 2 NAD+ <=> UDP-glucuronate + 2 NADH + 2 H+ (R00286, EC 1.1.1.22). Catalysed by UDPglucose 6-dehydrogenase: ugd (MarbSA_12590).
* D-Glucose 1-phosphate => UDP-glucose. UTP + D-Glucose 1-phosphate <=> Diphosphate + UDP-glucose (R00289, EC 2.7.7.9). Catalysed by UTP--glucose-1-phosphate uridylyltransferase: MarbSA_01420.
